A KEGG organism pathway
Organism: Xanthomonas euroxanthea (Prokaryotes > Bacteria > other Gammaproteobacteria > Xanthomonas)
Derived from the reference map by orthology, which does not show that the pathway is active here.
Only part of this genome's gene assignments is listed here.

Genes
- XSP_003644: NADP-dependent isocitrate dehydrogenase [K00031; EC 1.1.1.42]
- XSP_001953: hydroxymethylglutaryl-CoA lyase [K01640; EC 4.1.3.4]
- XSP_001976: long-chain fatty acid--CoA ligase [K01897; EC 6.2.1.3]
- nudC (XSP_000505): NAD(+) diphosphatase [K03426; EC 3.6.1.22]
- XSP_001232: catalase [K03781; EC 1.11.1.6]
- XSP_003759: catalase family peroxidase [K03781; EC 1.11.1.6]
- XSP_003798: catalase [K03781; EC 1.11.1.6]

This pathway is Peroxisome - Xanthomonas euroxanthea.
KEGG pathway xeu04146
Class: Cellular Processes > Transport and catabolism
